A KEGG organism pathway
Organism: Nitratiruptor sp. SB155-2 (Prokaryotes > Bacteria > Campylobacterota > Nitratiruptor)
Projected from a reference pathway through KEGG orthologs, so not all of it need apply to this organism.

Genes:
- NIS_1585: ubiquinol-cytochrome c oxidoreductase, iron-sulfur subunit [K00411; EC 7.1.1.8]

Name of this pathway: Efferocytosis - Nitratiruptor sp. SB155-2
KEGG pathway nis04148
Class: Cellular Processes > Transport and catabolism
